A KEGG organism pathway
Organism: Myxococcus sp. MxC21-1 (Prokaryotes > Bacteria > Myxococcota > Myxococcus)
Projected from a reference pathway through KEGG orthologs, so not all of it need apply to this organism.

Reactions
Geranoyl-CoA => 3-(4-Methylpent-3-en-1-yl)pent-2-enedioyl-CoA. ATP + Geranoyl-CoA + HCO3- <=> ADP + Orthophosphate + 3-(4-Methylpent-3-en-1-yl)pent-2-enedioyl-CoA (R03494, EC 6.4.1.5). Catalysed by geranyl-CoA carboxylase alpha subunit: QEG98_00430; geranyl-CoA carboxylase beta subunit: QEG98_00425.
3-Hydroxy-3-(4-methylpent-3-en-1-yl)glutaryl-CoA => 7-Methyl-3-oxo-6-octenoyl-CoA. 3-Hydroxy-3-(4-methylpent-3-en-1-yl)glutaryl-CoA <=> 7-Methyl-3-oxo-6-octenoyl-CoA + Acetate (R08090, EC 4.1.3.4). Catalysed by hydroxymethylglutaryl-CoA lyase: QEG98_20050.
7-Methyl-3-oxo-6-octenoyl-CoA => 5-Methylhex-4-enoyl-CoA. 7-Methyl-3-oxo-6-octenoyl-CoA + CoA <=> 5-Methylhex-4-enoyl-CoA + Acetyl-CoA (R08091, EC 2.3.1.16). Catalysed by acetyl-CoA acyltransferase: fadI (QEG98_29550).
(2E)-5-Methylhexa-2,4-dienoyl-CoA => 3-Hydroxy-5-methylhex-4-enoyl-CoA. (2E)-5-Methylhexa-2,4-dienoyl-CoA + H2O <=> 3-Hydroxy-5-methylhex-4-enoyl-CoA (R08093, EC 4.2.1.17). Catalysed by 3-hydroxyacyl-CoA dehydrogenase / enoyl-CoA hydratase / 3-hydroxybutyryl-CoA epimerase: fadJ (QEG98_29545), QEG98_39130.
3-Hydroxy-5-methylhex-4-enoyl-CoA => 5-Methyl-3-oxo-4-hexenoyl-CoA. 3-Hydroxy-5-methylhex-4-enoyl-CoA + NAD+ <=> 5-Methyl-3-oxo-4-hexenoyl-CoA + NADH + H+ (R08094, EC 1.1.1.35). Catalysed by 3-hydroxyacyl-CoA dehydrogenase / enoyl-CoA hydratase / 3-hydroxybutyryl-CoA epimerase: fadJ, QEG98_39130.
5-Methyl-3-oxo-4-hexenoyl-CoA => 3-Methylcrotonyl-CoA. 5-Methyl-3-oxo-4-hexenoyl-CoA + CoA <=> 3-Methylcrotonyl-CoA + Acetyl-CoA (R08095, EC 2.3.1.16). Catalysed by acetyl-CoA acyltransferase: fadI.
cis-2-Methyl-5-isopropylhexa-2,5-dienoyl-CoA => 3-Hydroxy-2,6-dimethyl-5-methylene-heptanoyl-CoA. cis-2-Methyl-5-isopropylhexa-2,5-dienoyl-CoA + H2O <=> 3-Hydroxy-2,6-dimethyl-5-methylene-heptanoyl-CoA (R06411, EC 4.2.1.17). Catalysed by 3-hydroxyacyl-CoA dehydrogenase / enoyl-CoA hydratase / 3-hydroxybutyryl-CoA epimerase: fadJ, QEG98_39130.
trans-2-Methyl-5-isopropylhexa-2,5-dienoyl-CoA => 3-Hydroxy-2,6-dimethyl-5-methylene-heptanoyl-CoA. trans-2-Methyl-5-isopropylhexa-2,5-dienoyl-CoA + H2O <=> 3-Hydroxy-2,6-dimethyl-5-methylene-heptanoyl-CoA (R06412, EC 4.2.1.17). Catalysed by 3-hydroxyacyl-CoA dehydrogenase / enoyl-CoA hydratase / 3-hydroxybutyryl-CoA epimerase: fadJ, QEG98_39130.
Links (R)-(+)-Citronellal and Citronellate. (R)-(+)-Citronellal + NAD+ + H2O <=> Citronellate + NADH + H+ (R08087, EC 1.2.1.-). Catalysed by citronellol/citronellal dehydrogenase: QEG98_00410; citronellol/citronellal dehydrogenase: QEG98_40890.
Citronellyl-CoA => Geranoyl-CoA. Citronellyl-CoA + Acceptor <=> Geranoyl-CoA + Reduced acceptor (R08089, EC 1.3.99.-). Catalysed by citronellyl-CoA dehydrogenase: QEG98_15850.
Links (S)-(-)-Citronellal and Citronellate. (S)-(-)-Citronellal + NAD+ + H2O <=> Citronellate + NADH + H+ (R08096, EC 1.2.1.-). Catalysed by citronellol/citronellal dehydrogenase: QEG98_00410; citronellol/citronellal dehydrogenase: QEG98_40890.
Links beta-Citronellol and (R)-(+)-Citronellal. beta-Citronellol + NAD+ <=> (R)-(+)-Citronellal + NADH + H+ (R10125, EC 1.1.1.-). Catalysed by citronellol/citronellal dehydrogenase: QEG98_00410; citronellol/citronellal dehydrogenase: QEG98_40890.
Links (-)-Citronellol and (S)-(-)-Citronellal. (-)-Citronellol + NAD+ <=> (S)-(-)-Citronellal + NADH + H+ (R10126, EC 1.1.1.-). Catalysed by citronellol/citronellal dehydrogenase: QEG98_00410; citronellol/citronellal dehydrogenase: QEG98_40890.

Name of this pathway: Pinene, camphor and geraniol degradation - Myxococcus sp. MxC21-1
KEGG pathway myx00907
Class: Metabolism > Metabolism of terpenoids and polyketides
